A KEGG organism pathway
Organism: Staphylococcus parequorum (Prokaryotes > Bacteria > Bacilli > Staphylococcus)
The steps and any description are KEGG's general ones. This genome's genes are matched to them by orthology.
Only part of this genome's gene assignments is listed here.

Reactions:
  L-Selenocystathionine => Selenohomocysteine. L-Selenocystathionine + H2O <=> Selenohomocysteine + Ammonia + Pyruvate (R04941, EC 4.4.1.13). Catalysed by cysteine-S-conjugate beta-lyase: metC (AAA453_00835).
  Selenohomocysteine => L-Selenomethionine. Selenohomocysteine + 5-Methyltetrahydropteroyltri-L-glutamate <=> L-Selenomethionine + Tetrahydropteroyltri-L-glutamate (R09365, EC 2.1.1.14). Catalysed by 5-methyltetrahydropteroyltriglutamate--homocysteine methyltransferase: metE (AAA453_00845).

Name of this pathway: Selenocompound metabolism - Staphylococcus parequorum
KEGG pathway spak00450
Class: Metabolism > Metabolism of other amino acids
